EMBL GEMs Paenibacillus larvae subsp larvae ATCC 9545: Membrane bioenergetics
Organism: Paenibacillus larvae subsp larvae ATCC 9545
5 reactions and 12 genes.
The model file names no subsystems; reactions are grouped by the subsystem or pathway that their identifiers have in BiGG, VMH, KEGG or MetaCyc, so a group may be only a fragment of its pathway.

reaction | equation | compartment | EC | gene rule | PMID
FMNRy: FMN reductase  NADPH dependent | FMN + H+ + NADPH => NADP+ + Flavin mononucleotide reduced | cytosol | - | - | -
CYTB_B2: Menaquinol oxidase  71 protons | 2 H+ [cytosol] + 0.5 O2 [cytosol] + Menaquinol 7 [cytosol] => H2O [cytosol] + 2 H+ [extracellular space] + Menaquinone 7 [cytosol] | several | - | WP_023483933.1 and WP_036655127.1 | -
NADH4: NADH dehydrogenase  Menaquinone 7  no proton | H+ + NADH + Menaquinone 7 => NAD+ + Menaquinol 7 | cytosol | - | WP_023483289.1 or WP_023483297.1 or WP_023484003.1 | -
CYTB_B3: Menauinol oxidase  72 protons | 4 H+ [cytosol] + 0.5 O2 [cytosol] + Menaquinol 7 [cytosol] => H2O [cytosol] + 4 H+ [extracellular space] + Menaquinone 7 [cytosol] | several | - | WP_023483469.1 and WP_023483471.1 and WP_023483472.1 and WP_024095358.1 | -
NTR3B: Nitrate reductase | 2 H+ [cytosol] + Nitrate [cytosol] + Menaquinol 7 [cytosol] => H2O [cytosol] + Nitrite [cytosol] + 2 H+ [extracellular space] + Menaquinone 7 [cytosol] | several | - | WP_023482301.1 and WP_023482303.1 and WP_036655602.1 | -

Genes: WP_023483933.1, WP_036655127.1, WP_023483469.1, WP_023483471.1, WP_023483472.1, WP_024095358.1, WP_023483289.1, WP_023483297.1, WP_023484003.1, WP_023482301.1, WP_023482303.1, WP_036655602.1